Glycolysis in Plasmodiophora brassicae

Class: Carbohydrate degradation. Proteins placed by automatic annotation (unreviewed entries).

Sub-pathway: D-glyceraldehyde 3-phosphate and glycerone phosphate from D-glucose
Step 2 of 4: glucose-6-phosphate isomerase (EC 5.3.1.9). Genes: pgi (PBRA_003958, A0A0G4IJD3)
  alpha-D-glucose 6-phosphate = beta-D-fructose 6-phosphate [RHEA:11816]
Step 3 of 4: diphosphate--fructose-6-phosphate 1-phosphotransferase (EC 2.7.1.90). Genes: PBRA_003943 (A0A0G4IJB8)
  beta-D-fructose 6-phosphate + diphosphate = beta-D-fructose 1,6-bisphosphate + phosphate + H(+) [RHEA:13613]
Step 3 of 4: 6-phosphofructokinase (EC 2.7.1.11). Genes: PBRA_004614 (A0A0G4IL87)
  beta-D-fructose 6-phosphate + ATP = beta-D-fructose 1,6-bisphosphate + ADP + H(+) [RHEA:16109]
Step 4 of 4: fructose-bisphosphate aldolase (EC 4.1.2.13). Genes: PBRA_003573 (A0A0G4II58)
  beta-D-fructose 1,6-bisphosphate = D-glyceraldehyde 3-phosphate + dihydroxyacetone phosphate [RHEA:14729]

Sub-pathway: D-glyceraldehyde 3-phosphate from glycerone phosphate
Step 1 of 1: triose-phosphate isomerase (EC 5.3.1.1). Genes: PBRA_002820 (A0A0G4J5H2)
  D-glyceraldehyde 3-phosphate = dihydroxyacetone phosphate [RHEA:18585]

Sub-pathway: pyruvate from D-glyceraldehyde 3-phosphate
Step 1 of 5: glyceraldehyde-3-phosphate dehydrogenase (phosphorylating) (EC 1.2.1.12); glyceraldehyde-3-phosphate dehydrogenase (NAD(P)(+)) (phosphorylating) (EC 1.2.1.59). Genes: PBRA_008761 (A0A0G4J388)
  D-glyceraldehyde 3-phosphate + phosphate + NAD(+) = (2R)-3-phospho-glyceroyl phosphate + NADH + H(+) [RHEA:10300]
Step 2 of 5: phosphoglycerate kinase (EC 2.7.2.3). Genes: PBRA_003408 (A0A0G4J901)
  (2R)-3-phosphoglycerate + ATP = (2R)-3-phospho-glyceroyl phosphate + ADP [RHEA:14801]
Step 5 of 5: pyruvate kinase (EC 2.7.1.40). Genes: PBRA_003722 (A0A0G4IIJ5), PBRA_005908 (A0A0G4IRL8)
  pyruvate + ATP = phosphoenolpyruvate + ADP + H(+) [RHEA:18157]

Not placed at a step:
Other members. Genes: PBRA_000919 (A0A0G4IQX3), PBRA_001046 (A0A0G4IVP9), PBRA_003512 (A0A0G4J8J6)
